Guanine degradation in Phytophthora kernoviae

Class: Purine metabolism. Proteins placed by automatic annotation (unreviewed entries).

Sub-pathway: xanthine from guanine
Step 1 of 1: guanine deaminase (EC 3.5.4.3). Genes: BBO99_00006752 (A0A3R7MTI2)
  guanine + H2O + H(+) = xanthine + NH4(+) [RHEA:14665]

Not placed at a step:
Other members. Genes: BBO99_00002895 (A0A3R7NJB5)
